# External stimuli response > symbiont > symbiosis signalling pathway > transcription factor (NIN)

Organism: Setaria italica
Source: MapMan bin assignment (PLAZA 5.0)

Genes assigned to this bin (7):
Seita.1G094300, Seita.2G298700, Seita.3G084600, Seita.5G004100, Seita.6G248300, Seita.8G074000, Seita.9G553000

Identifier: 26.10.1.8
Parent bin: External stimuli response > symbiont > symbiosis signalling pathway
